Protein translocation > chloroplast > outer envelope TOC translocation system
Allium sativum, MapMan bin assignment (PLAZA 5.0)

Identifier: 23.1.2
Parent bin: Protein translocation > chloroplast
Child terms with annotated genes: Protein translocation > chloroplast > outer envelope TOC translocation system > translocation channel (Toc75-III) (2); Protein translocation > chloroplast > outer envelope TOC translocation system > receptor GTPase (Toc90/120/132/159) (5); Protein translocation > chloroplast > outer envelope TOC translocation system > receptor GTPase (Toc33/Toc34) (2); Protein translocation > chloroplast > outer envelope TOC translocation system > regulatory factor (Toc12) (1)

Protein translocation > chloroplast > outer envelope TOC translocation system > translocation channel (Toc75-III) (2):
- Asa8G02524
- Asa8G02531

Protein translocation > chloroplast > outer envelope TOC translocation system > receptor GTPase (Toc90/120/132/159) (5):
Asa0G02440 Asa3G04725 Asa6G03601 Asa6G06227 Asa7G06392

Protein translocation > chloroplast > outer envelope TOC translocation system > receptor GTPase (Toc33/Toc34) (2):
Asa3G01723, Asa3G01724

Protein translocation > chloroplast > outer envelope TOC translocation system > regulatory factor (Toc12) (1):
- Asa8G01579
